Organism: Rosa multiflora
Source: RmultifloraCyc enzyme list, placed on PMN pathways by enzyme name (computationally predicted pathway/genome database)

Reaction steps:
1. chitin + H2O => 2 chitodextrin (EC 3.2.1.14)
   enzyme: endochitinase, encoded by RMU_SSC0000456.1_G000006, RMU_SSC0000456.1_G000012, RMU_CO8492325.1_G000001, RMU_CO8497771.1_G000001, RMU_SC0014259.1_G000001, RMU_SC0000039.1_G000008, RMU_SC0000147.1_G000093, RMU_SC0017693.1_G000003, RMU_SC0019271.1_G000003, RMU_SC0019271.1_G000004, RMU_SC0020401.1_G000002, RMU_SC0000974.1_G000004, RMU_SC0000974.1_G000013, RMU_SC0000974.1_G000019, RMU_SC0000974.1_G000025, RMU_SC0001301.1_G000086, RMU_SC0007072.1_G000002, RMU_SC0007072.1_G000003, RMU_SC0001792.1_G000040, RMU_SC0001803.1_G000006, RMU_SC0034114.1_G000001, RMU_SC0036481.1_G000001, RMU_SC0002071.1_G000010, RMU_SC0002071.1_G000011, RMU_SC0002144.1_G000033, RMU_SC0002296.1_G000014, RMU_SC0002296.1_G000017, RMU_SC0002296.1_G000019, RMU_SC0002340.1_G000010, RMU_CO7992758.1_G000001, RMU_SC0002573.1_G000002, RMU_SC0008442.1_G000003, RMU_SC0008442.1_G000009, RMU_SC0002831.1_G000023, RMU_SC0002895.1_G000010, RMU_SC0008653.1_G000006, RMU_SC0008653.1_G000009, RMU_CO8137076.1_G000001, RMU_SC0003662.1_G000018, RMU_SC0009685.1_G000002, RMU_SC0009685.1_G000009, RMU_SC0009785.1_G000018, RMU_CO8335173.1_G000001, RMU_SC0004510.1_G000010, RMU_SC0004510.1_G000019, RMU_SC0011641.1_G000008, RMU_SC0011641.1_G000010, RMU_SC0004948.1_G000003, RMU_SC0004948.1_G000018, RMU_SC0004948.1_G000021, RMU_SC0005127.1_G000013, RMU_SC0005137.1_G000013, RMU_SSC0000245.1_G000018, RMU_SC0013028.1_G000008, RMU_SC0013028.1_G000009, RMU_CO8445245.1_G000001, RMU_SC0013545.1_G000007, RMU_CO8454935.1_G000002
2. a chitodextrin [out] => a chitodextrin [in]
   no enzyme is linked to this step in the database
3. a chitodextrin + n H2O => n N,N'-diacetylchitobiose + N,N',N''-triacetylchitotriose (EC 3.2.1.202)
   no enzyme is linked to this step in the database
4. N,N',N''-triacetylchitotriose + H2O => N,N'-diacetylchitobiose + N-acetyl-D-glucosamine (EC 3.2.1.52)
   no enzyme is linked to this step in the database
5. N,N'-diacetylchitobiose + H2O => 2 N-acetyl-D-glucosamine (EC 3.2.1.52)
   no enzyme is linked to this step in the database
   follows step 3

Genes (58): RMU_SSC0000456.1_G000006, RMU_SSC0000456.1_G000012, RMU_CO8492325.1_G000001, RMU_CO8497771.1_G000001, RMU_SC0014259.1_G000001, RMU_SC0000039.1_G000008, RMU_SC0000147.1_G000093, RMU_SC0017693.1_G000003, RMU_SC0019271.1_G000003, RMU_SC0019271.1_G000004, RMU_SC0020401.1_G000002, RMU_SC0000974.1_G000004, RMU_SC0000974.1_G000013, RMU_SC0000974.1_G000019, RMU_SC0000974.1_G000025, RMU_SC0001301.1_G000086, RMU_SC0007072.1_G000002, RMU_SC0007072.1_G000003, RMU_SC0001792.1_G000040, RMU_SC0001803.1_G000006, RMU_SC0034114.1_G000001, RMU_SC0036481.1_G000001, RMU_SC0002071.1_G000010, RMU_SC0002071.1_G000011, RMU_SC0002144.1_G000033, RMU_SC0002296.1_G000014, RMU_SC0002296.1_G000017, RMU_SC0002296.1_G000019, RMU_SC0002340.1_G000010, RMU_CO7992758.1_G000001, RMU_SC0002573.1_G000002, RMU_SC0008442.1_G000003, RMU_SC0008442.1_G000009, RMU_SC0002831.1_G000023, RMU_SC0002895.1_G000010, RMU_SC0008653.1_G000006, RMU_SC0008653.1_G000009, RMU_CO8137076.1_G000001, RMU_SC0003662.1_G000018, RMU_SC0009685.1_G000002, RMU_SC0009685.1_G000009, RMU_SC0009785.1_G000018, RMU_CO8335173.1_G000001, RMU_SC0004510.1_G000010, RMU_SC0004510.1_G000019, RMU_SC0011641.1_G000008, RMU_SC0011641.1_G000010, RMU_SC0004948.1_G000003, RMU_SC0004948.1_G000018, RMU_SC0004948.1_G000021, RMU_SC0005127.1_G000013, RMU_SC0005137.1_G000013, RMU_SSC0000245.1_G000018, RMU_SC0013028.1_G000008, RMU_SC0013028.1_G000009, RMU_CO8445245.1_G000001, RMU_SC0013545.1_G000007, RMU_CO8454935.1_G000002

Pathway name: chitin degradation II (Vibrio)

Identifier: PWY-6902
Pathway class: Chitin Degradation; Glycan Pathways
Evidence in the reference record: computational

Summary (from the reference record of this pathway):
General Background Chitin is the second most abundant biologically produced polymer (cellulose is the most abundant). Chitin is found in the cell walls of fungi, yeast and green algae, as well as the exoskeletons of crustaceans (including planktonic types) and insects. In the marine environment chitin is an abundant polysaccharide that is a source of carbon and nitrogen for marine organisms. Its degradation by several genera of marine chitinolytic bacteria is part of the cycling of nutrients in ocean water. In addition to ocean water, chitinase genes have been identified in bacteria from freshwater and saline lakes, estuaries, and soil. Within bacteria, the ability to degrade chitin appears to be limited to the Proteobacteria, Bacteroidetes, Actinobacteria and Firmicutes (in [PMID 17933912] and reviewed in [PMID 21607543]). Some bacterial species have been shown to contain multiple chitinase genes to efficiently utilize different forms of chitin and some of its by-products [PMID 16535505]. Chitin degradation is also important in the terrestrial environment where it is degraded by chitinolytic enzymes in plants, fungi, insects and mammals, as well as other bacteria. The pathway shown here is the beginning of the chitin catabolic pathway as studied in the family Vibrionaceae (the later part of the pathway is described in chitin derivatives degradation. However, since the enzymes EC 3.2.1.14, chitinase and EC 3.2.1.52, β-N-acetylhexosaminidase are also found in many other organisms, this segment of the pathway is potentially present in a wide taxonomic range. About This Pathway The chitin catabolic pathway has been studied in species of the genus Vibrio [PMID 1761533, 11850417, 17933912, 19553519]. The proposed pathway shown here for Vibrio cholerae and Vibrio furnissii involves a core set of genes that appear to be conserved in members of the family Vibrionaceae. The predicted gene functions are based on a combination of biochemical evidence in Vibrio species, microarray expression data, experimental evidence, and bioinformatic predictions [PMID 17933912]. Overall, chitin utilization is a highly complex process that has been divided into several stages (sensing, attachment, extracellular degradation, uptake and catabolism) and involves many genes [PMID 14699052, 14983042]. The overall pathway spans the extracellular space, periplasm, and cytosol. This pathway shows reactions that can occur in the extracellular space and periplasm, as proposed and summarized in [PMID 17933912]. The cytosolic reactions are shown in pathway chitin derivatives degradation as indicated by the pathway link. Several extracellular chitinases break down the chitin polymer into chitodextrins greater than two residues in length (N-acetyl-D-glucosamine oligosaccharides, GlcNAcn) [PMID 9791107, 14983042, 16535505]. These oligosaccharides are transported into the periplasm via a specific outer membrane known as chitoporin [PMID 10913115]. Any GlcNAc monomers (N-acetyl-D-glucosamine) or GlcNAc dimers (N,N'-diacetylchitobiose) are believed to enter via nonspecific outer membrane porins (not shown) [PMID 17933912]. In the periplasm, chitodextrinases [PMID 8969204] and β-N-acetylglucosaminidases [PMID 8969205] degrade the GlcNAc oligosaccharides to monomers and dimers. The dimer (N,N'-diacetylchitobiose) is transported across the inner membrane into the cytosol by an ABC-type transporter (as shown in pathway chitin derivatives degradation) [PMID 14699052, 8969203, 17933912]. The monomer (N-acetyl-D-glucosamine) can be transported across the inner membrane into the cytosol with concomitant phosphorylation to N-acetyl-D-glucosamine 6-phosphate by a PTSGlcNAc transporter (as shown in pathway chitin derivatives degradation) [PMID 8969209, 14699052, 17933912]. The Vibrio furnissii GlcNAc/Glc PTS permease has been partially characterized [PMID 8969209]. Although not shown in this pathway, it has been suggested that because some forms of natural chitin can contain deacetylated residues (see chitin deacetylase and [PMID 16878976]) partially deacetylated chitooligosaccharides might also be found in the periplasm ([PMID 17933912]). For example, the disaccharide GlcNAc-GlcN (N-acetyl-β-D-glucosaminyl-(1→4)-D-glucosamine) was proposed to be catabolized in the periplasm by a deacetylase (VC1280) [PMID 17933912]. However, the VC1280 enzyme (see chitin oligosaccharide deacetylase) was shown by [PMID 17884842] to be secreted into the extracellular medium. It was specific for the penultimate GlcNAc moiety at the nonreducing end of chitooligosaccharides, but its action on substrate GlcNAc-GlcN was not experimentally tested. If the proposed product (GlcN)2 (chitobiose) is present in the periplasm, it could undergo PTS transport into the cytosol with concomitant phosphorylation [PMID 14983042, 17933912] as shown in pathway chitin derivatives degradation. Some other Vibrio species such as Vibrio parahaemolyticus and Vibrio alginolyticus, contain a gene that encodes an extracellular chitin disaccharide deacetylase, EC 3.5.1.105 (see chitin oligosaccharide deacetylase and chitin disaccharide deacetylase for these organisms, respectively). These enzymes hydrolyze the acetamide bond at the reducing end residue of N,N'-diacetylchitobiose (the major hydrolysis product of extracellular chitinase) to produce extracellular GlcNAc-GlcN (N-acetyl-β-D-glucosaminyl-(1→4)-D-glucosamine). This latter compound has been shown in Vibrio parahaemolyticus to be a specific inducer of chitinolytic enzyme synthesis and also a chemotactic attractant in these organisms [PMID 19553519, 21575022]. Carnivorous Plants A few plants have specialized their physiology to consume and digest insects as a source of nutrients [PMID 20009546]. Several species of carnivorous plants are known, including Nepenthes, popularly known as the pitcher plant. These plants produce pitchers, specialized morphological adaptations geared to trap, retain and digest insects [PMID 21135573]. The pitchers contain a highly acidic fluid rich in digestive enzymes. Studies have shown that when a prey is trapped the pH in the pitcher fluid drops due to the activity of proton pumps [PMID 11525511]. Several enzymes have been reported in the pitcher fluid, including β-D-xylosidase, β-1,3-glucanase and chitinases. The chitinases are essential for the degradation of the hard chitin exteriors of the insect prey [PMID 18183948].
